Organism: Paenibacillus pasadenensis. Proteins placed by automatic annotation (unreviewed entries).

Sub-pathway: (S)-malate from fumarate
Step 1 of 1: fumarate hydratase (EC 4.2.1.2). Genes: fumC (B8V81_0722, A0A2N5NBV4)
  (S)-malate = fumarate + H2O [RHEA:12460]

Sub-pathway: oxaloacetate from (S)-malate (quinone route)
Step 1 of 1: malate dehydrogenase (quinone) (EC 1.1.5.4). Genes: mqo (B8V81_4867, A0A2N5N7V8)
  (S)-malate + a quinone = a quinol + oxaloacetate [RHEA:46012]

Sub-pathway: isocitrate from oxaloacetate
Step 1 of 2: citrate synthase (unknown stereospecificity) (EC 2.3.3.16); citrate (Si)-synthase (EC 2.3.3.1). Genes: B8V81_1216 (A0A2N5N9I1)
  oxaloacetate + acetyl-CoA + H2O = citrate + CoA + H(+) [RHEA:16845]
Step 2 of 2: aconitate hydratase (EC 4.2.1.3). Genes: B8V81_3078 (A0A2N5N2R5)
  citrate = D-threo-isocitrate [RHEA:10336]

Sub-pathway: succinate from succinyl-CoA (ligase route)
Step 1 of 1: succinate--CoA ligase (ADP-forming) (EC 6.2.1.5); succinate--CoA ligase (GDP-forming) (EC 6.2.1.4). Genes: sucC (B8V81_4645, A0A2N5N790), sucD (B8V81_4644, A0A2N5N7B8)
  succinate + ATP + CoA = succinyl-CoA + ADP + phosphate [RHEA:17661]
  GTP + succinate + CoA = succinyl-CoA + GDP + phosphate [RHEA:22120]

Pathway: tricarboxylic acid cycle (carbohydrate metabolism) in Paenibacillus pasadenensis.
